MapMan bin: Lipid metabolism > lipid degradation > phospholipase activities > phospholipase A1 activities
Species: Sorghum bicolor
Database: MapMan bin assignment (PLAZA 5.0)
Identifier: 5.7.2.1
Parent bin: Lipid metabolism > lipid degradation > phospholipase activities
Child terms with annotated genes: Lipid metabolism > lipid degradation > phospholipase activities > phospholipase A1 activities > phospholipase A1 (PC-PLA1) (24); Lipid metabolism > lipid degradation > phospholipase activities > phospholipase A1 activities > phospholipase A1 (PA-PLA1) (1); Lipid metabolism > lipid degradation > phospholipase activities > phospholipase A1 activities > phosphatidylglycerol lipase (PLIP1) (3)

Lipid metabolism > lipid degradation > phospholipase activities > phospholipase A1 activities > phospholipase A1 (PC-PLA1) (24):
- LOC8055636 (phospholipase A1-Ibeta2, chloroplastic)
- LOC8056119 (phospholipase A1 EG1, chloroplastic/mitochondrial)
- LOC8058244 (phospholipase A1-II 1)
- LOC8058245 (phospholipase A1-II 2)
- LOC8058249 (phospholipase A1-II 3)
- LOC8058882 (phospholipase A1-II 7)
- LOC8058883 (phospholipase A1-II 7)
- LOC8060918 (phospholipase A1 EG1, chloroplastic/mitochondrial)
- LOC8064415 (phospholipase A1 EG1, chloroplastic/mitochondrial)
- LOC8064708 (phospholipase A1-II 7)
- LOC8067334 (phospholipase A1-II 7)
- LOC8067818 (phospholipase A1-Ibeta2, chloroplastic)
- LOC8069777 (phospholipase A1-II 5)
- LOC8070860 (phospholipase A1-Igamma1, chloroplastic)
- LOC8072679 (phospholipase A1-II 7)
- LOC8073971 (phospholipase A1-Ibeta2, chloroplastic)
- LOC8074094 (phospholipase A1-Igamma1, chloroplastic)
- LOC8078683 (phospholipase A1 EG1, chloroplastic/mitochondrial)
- LOC8078746 (phospholipase A1-Igamma1, chloroplastic)
- LOC8080804 (phospholipase A1-II 7)
- LOC8083785 (phospholipase A1-II 6)
- LOC8085080 (phospholipase A1-Igamma1, chloroplastic)
- LOC8085653 (phospholipase A(1) DAD1, chloroplastic)
- LOC8155536 (phospholipase A1-II 7)

Lipid metabolism > lipid degradation > phospholipase activities > phospholipase A1 activities > phospholipase A1 (PA-PLA1) (1):
- LOC8068544 (phospholipase SGR2)

Lipid metabolism > lipid degradation > phospholipase activities > phospholipase A1 activities > phosphatidylglycerol lipase (PLIP1) (3):
- LOC8071198 (uncharacterized LOC8071198)
- LOC8072412 (uncharacterized LOC8072412)
- LOC8084837 (uncharacterized LOC8084837)
